Sulfur metabolism in Celeribacter halophilus CGMCC 1 8891
Subsystem of EMBL GEMs Celeribacter halophilus CGMCC 1 8891, a genome-scale metabolic model of Celeribacter halophilus CGMCC 1 8891. It holds 4 reactions and 4 genes.
The model file names no subsystems; reactions are grouped by the subsystem or pathway that their identifiers have in BiGG, VMH, KEGG or MetaCyc, so a group may be only a fragment of its pathway.

1. Adenosine 5'-phosphosulfate reductase;, EC 1.8.4.10
   Adenosine 5'-phosphosulfate + Reduced thioredoxin → AMP + 2 H+ + Sulfite + Oxidized thioredoxin  (cytosol)
   Genes: WP_066601681.1

2. Sulfite reductase (NADPH2), EC 1.8.1.2
   5 H+ + 3 Nicotinamide adenine dinucleotide phosphate - reduced + Sulfite → 3 H2O + Hydrogen sulfide + 3 Nicotinamide adenine dinucleotide phosphate  (cytosol)
   Genes: LX82_RS15945 [WP_066601606_1] and LX82_RS01125 [WP_066603364_1]

3. FMNH2 dependent monooxygenase
   Reduced FMN + O2 + Taurine → Aminoacetaldehyde + FMN + H+ + H2O + Sulfite  (cytosol)

4. Aminoacetaldehyde oxidation
   Aminoacetaldehyde + H2O + Nicotinamide adenine dinucleotide → Glycine + 2 H+ + Nicotinamide adenine dinucleotide - reduced  (cytosol)
   Genes: adh [WP_066602382_1]